Protein sumoylation in Hyaloscypha variabilis F

Class: Protein modification. Proteins placed by automatic annotation (unreviewed entries).

Other members. Genes: L207DRAFT_587513 (A0A2J6R9L5), L207DRAFT_495431 (A0A2J6R9Q6), L207DRAFT_509772 (A0A2J6RXM4)
